Amino sugar and nucleotide sugar metabolism - Corynebacterium camporealensis
KEGG pathway ccj00520
Organism: Corynebacterium camporealensis (Prokaryotes > Bacteria > Actinomycetota > Corynebacterium)
The steps and any description are KEGG's general ones. This genome's genes are matched to them by orthology.
Class: Metabolism > Glycan biosynthesis and metabolism

[UDP-MurNAc biosynthesis, Fru-6P => UDP-MurNAc (module M00995, complete in this genome)]
1. D-Fructose 6-phosphate => D-Glucosamine 6-phosphate. L-Glutamine + D-Fructose 6-phosphate <=> L-Glutamate + D-Glucosamine 6-phosphate (R00768, EC 2.6.1.16). Catalysed by glutamine---fructose-6-phosphate transaminase (isomerizing): glmS (UL81_02085).
2. D-Glucosamine 6-phosphate <=> alpha-D-Glucosamine 1-phosphate. alpha-D-Glucosamine 1-phosphate <=> D-Glucosamine 6-phosphate (R02060, EC 5.4.2.10). Catalysed by phosphoglucosamine mutase: glmM (UL81_02065).
3. alpha-D-Glucosamine 1-phosphate => N-Acetyl-alpha-D-glucosamine 1-phosphate. Acetyl-CoA + alpha-D-Glucosamine 1-phosphate <=> CoA + N-Acetyl-alpha-D-glucosamine 1-phosphate (R05332, EC 2.3.1.157). Catalysed by bifunctional UDP-N-acetylglucosamine pyrophosphorylase / glucosamine-1-phosphate N-acetyltransferase: glmU (UL81_04140).
4. N-Acetyl-alpha-D-glucosamine 1-phosphate => UDP-N-acetyl-alpha-D-glucosamine. UTP + N-Acetyl-alpha-D-glucosamine 1-phosphate <=> Diphosphate + UDP-N-acetyl-alpha-D-glucosamine (R00416, EC 2.7.7.23). Catalysed by bifunctional UDP-N-acetylglucosamine pyrophosphorylase / glucosamine-1-phosphate N-acetyltransferase: glmU.
5. UDP-N-acetyl-alpha-D-glucosamine => UDP-N-acetyl-3-(1-carboxyvinyl)-D-glucosamine. Phosphoenolpyruvate + UDP-N-acetyl-alpha-D-glucosamine <=> UDP-N-acetyl-3-(1-carboxyvinyl)-D-glucosamine + Orthophosphate (R00660, EC 2.5.1.7). Catalysed by UDP-N-acetylglucosamine 1-carboxyvinyltransferase: murA (UL81_09530).
6. UDP-N-acetyl-3-(1-carboxyvinyl)-D-glucosamine => UDP-N-acetylmuramate. UDP-N-acetylmuramate + NAD+ <=> UDP-N-acetyl-3-(1-carboxyvinyl)-D-glucosamine + NADH + H+ (R03191, EC 1.3.1.98). Catalysed by UDP-N-acetylmuramate dehydrogenase: murB (UL81_01215). Alternatively: UDP-N-acetylmuramate + NADP+ <=> UDP-N-acetyl-3-(1-carboxyvinyl)-D-glucosamine + NADPH + H+ (R03192, EC 1.3.1.98). Catalysed by UDP-N-acetylmuramate dehydrogenase: murB.

[UDP-Glc biosynthesis, Glc => UDP-Glc (module M00549, complete in this genome)]
1. alpha-D-Glucose => alpha-D-Glucose 6-phosphate. ATP + alpha-D-Glucose <=> ADP + alpha-D-Glucose 6-phosphate (R01786, EC 2.7.1.2). Catalysed by glucokinase: UL81_01735, glk (UL81_07925). Alternatively: Polyphosphate + alpha-D-Glucose <=> Polyphosphate + alpha-D-Glucose 6-phosphate (R02189, EC 2.7.1.63). Catalysed by polyphosphate glucokinase: ppgK (UL81_06825).
2. alpha-D-Glucose 6-phosphate <=> D-Glucose 1-phosphate. D-Glucose 1-phosphate <=> alpha-D-Glucose 6-phosphate (R00959, EC 5.4.2.2). Catalysed by phosphoglucomutase: celB (UL81_09485).
3. D-Glucose 1-phosphate <=> UDP-glucose. UTP + D-Glucose 1-phosphate <=> Diphosphate + UDP-glucose (R00289, EC 2.7.7.9). Catalysed by UTP--glucose-1-phosphate uridylyltransferase: UL81_03830.

[GDP-Man biosynthesis, Fru-6P => GDP-Man (module M01000, complete in this genome)]
1. D-Fructose 6-phosphate <=> D-Mannose 6-phosphate. D-Mannose 6-phosphate <=> D-Fructose 6-phosphate (R00772, EC 5.3.1.8). Catalysed by mannose-6-phosphate isomerase: manA (UL81_03120).
2. D-Mannose 6-phosphate <=> D-Mannose 1-phosphate (R01818, EC 5.4.2.8). Catalysed by phosphomannomutase: UL81_03075, pmmB (UL81_08335).
3. D-Mannose 1-phosphate <=> GDP-mannose. GTP + D-Mannose 1-phosphate <=> Diphosphate + GDP-mannose (R00885, EC 2.7.7.13). Catalysed by mannose-1-phosphate guanylyltransferase: UL81_03055.

[UDP-Gal biosynthesis, Gal => UDP-Gal (module M00554, complete in this genome)]
1. alpha-D-Galactose => alpha-D-Galactose 1-phosphate. ATP + alpha-D-Galactose <=> ADP + alpha-D-Galactose 1-phosphate (R01092, EC 2.7.1.6). Catalysed by galactokinase: UL81_06560, UL81_08245.
2. alpha-D-Galactose 1-phosphate <=> UDP-alpha-D-galactose. UDP-glucose + alpha-D-Galactose 1-phosphate <=> D-Glucose 1-phosphate + UDP-alpha-D-galactose (R00955, EC 2.7.7.12). Catalysed by UDPglucose--hexose-1-phosphate uridylyltransferase: galT (UL81_06565).

[UDP-Galf biosynthesis, UDP-Glc => UDP-Galf (module M01004, complete in this genome)]
1. UDP-glucose <=> UDP-alpha-D-galactose (R00291, EC 5.1.3.2). Catalysed by UDP-glucose 4-epimerase: galE (UL81_06880).
2. UDP-alpha-D-galactose <=> UDP-alpha-D-galactofuranose (R00505, EC 5.4.99.9). Catalysed by UDP-galactopyranose mutase: glf (UL81_10810).

[Further reactions]
- UDP-glucose => UDP-glucuronate. UDP-glucose + H2O + 2 NAD+ <=> UDP-glucuronate + 2 NADH + 2 H+ (R00286, EC 1.1.1.22). Catalysed by UDPglucose 6-dehydrogenase: UL81_05285, UL81_10545.
- D-Glucosamine 6-phosphate => D-Fructose 6-phosphate. D-Glucosamine 6-phosphate + H2O <=> D-Fructose 6-phosphate + Ammonia (R00765, EC 3.5.99.6). Catalysed by glucosamine-6-phosphate deaminase: nagB (UL81_01745).
- UDP-N-acetyl-alpha-D-glucosamine <=> UDP-N-acetyl-D-mannosamine (R00420, EC 5.1.3.14). Catalysed by UDP-N-acetylglucosamine 2-epimerase (non-hydrolysing): epsC (UL81_08395).
- N-Acetyl-D-mannosamine 6-phosphate <=> N-Acetyl-D-glucosamine 6-phosphate. N-Acetyl-D-glucosamine 6-phosphate <=> N-Acetyl-D-mannosamine 6-phosphate (R02087, EC 5.1.3.9). Catalysed by N-acylglucosamine-6-phosphate 2-epimerase: nanE (UL81_01730).
- N-Acetyl-D-glucosamine 6-phosphate => D-Glucosamine 6-phosphate. N-Acetyl-D-glucosamine 6-phosphate + H2O <=> D-Glucosamine 6-phosphate + Acetate (R02059, EC 3.5.1.25). Catalysed by N-acetylglucosamine-6-phosphate deacetylase: nagA (UL81_01740).
- Chitobiose => N-Acetyl-D-glucosamine. Chitobiose + H2O <=> 2 N-Acetyl-D-glucosamine (R00022, EC 3.2.1.52). Catalysed by beta-N-acetylhexosaminidase: UL81_10580.
- alpha-D-Glucose 6-phosphate <=> beta-D-Fructose 6-phosphate (R02740, EC 5.3.1.9). Catalysed by glucose-6-phosphate isomerase: pgi (UL81_03700).
- alpha-D-Glucose 6-phosphate <=> D-Fructose 6-phosphate (R13199, EC 5.3.1.9). Catalysed by glucose-6-phosphate isomerase: pgi.
- D-Glucose 1-phosphate <=> ADP-glucose. ATP + D-Glucose 1-phosphate <=> Diphosphate + ADP-glucose (R00948, EC 2.7.7.27). Catalysed by glucose-1-phosphate adenylyltransferase: UL81_03405, UL81_04585.
- D-Glucose 1-phosphate => dTDP-glucose. dTTP + D-Glucose 1-phosphate <=> Diphosphate + dTDP-glucose (R02328, EC 2.7.7.24). Catalysed by glucose-1-phosphate thymidylyltransferase: rmlA (UL81_01120).
- UDP-glucose => UDP-6-sulfoquinovose. UDP-glucose + Sulfite <=> UDP-6-sulfoquinovose + H2O (R05775, EC 3.13.1.1). Catalysed by UDP-sulfoquinovose synthase: UL81_03980, UL81_09345.
- UDP-L-arabinose <=> UDP-L-arabinofuranose (R09009, EC 5.4.99.9). Catalysed by UDP-galactopyranose mutase: glf.
- D-Fructose => D-Fructose 6-phosphate. ATP + D-Fructose <=> ADP + D-Fructose 6-phosphate (R00760, EC 2.7.1.4). Catalysed by fructokinase: cscK (UL81_01865).

[Modules complete in this genome]
- UDP-Glc biosynthesis, Glc => UDP-Glc (M00549)
- UDP-Gal biosynthesis, Gal => UDP-Gal (M00554)
- UDP-GlcNAc biosynthesis, prokaryotes, Fru-6P => UDP-GlcNAc (M00909)
- UDP-MurNAc biosynthesis, Fru-6P => UDP-MurNAc (M00995)
- UDP-Galf biosynthesis, UDP-Glc => UDP-Galf (M01004)
- GDP-Man biosynthesis, Fru-6P => GDP-Man (M01000)
